Phospholipid metabolism in Dryoscopus gambensis

Class: Lipid metabolism. Proteins placed by automatic annotation (unreviewed entries).

Other members. Genes: Plpp4 (DRYGAM_R11592, A0A851E2G1), Plpp5 (DRYGAM_R07184, A0A851EK11)
